Organism: Phocaeicola coprocola. Proteins placed by automatic annotation (unreviewed entries).

Sub-pathway: 7,8-diaminononanoate from 8-amino-7-oxononanoate (SAM route)
Step 1 of 1: adenosylmethionine--8-amino-7-oxononanoate transaminase (EC 2.6.1.62). Genes: bioA (DWY20_12535, A0A412GCP0)
  (8S)-8-amino-7-oxononanoate + S-adenosyl-L-methionine = S-adenosyl-4-methylsulfanyl-2-oxobutanoate + (7R,8S)-7,8-diammoniononanoate [RHEA:16861]

Sub-pathway: biotin from 7,8-diaminononanoate
Step 1 of 2: dethiobiotin synthase (EC 6.3.3.3). Genes: bioD (DWY20_12515, A0A412GCN9)
  (7R,8S)-7,8-diammoniononanoate + CO2 + ATP = (4R,5S)-dethiobiotin + ADP + phosphate + 3 H(+) [RHEA:15805]
  (7R,8S)-8-amino-7-(carboxyamino)nonanoate + ATP = (4R,5S)-dethiobiotin + ADP + phosphate + H(+) [RHEA:63684]
Step 2 of 2: biotin synthase (EC 2.8.1.6). Genes: bioB (DWY20_12540, A0A412GCS4)
  (4R,5S)-dethiobiotin + (sulfur carrier)-SH + 2 reduced [2Fe-2S]-[ferredoxin] + 2 S-adenosyl-L-methionine = (sulfur carrier)-H + biotin + 2 5'-deoxyadenosine + 2 L-methionine + 2 oxidized [2Fe-2S]-[ferredoxin] [RHEA:22060]

Not placed at a step:
Member: malonyl-[acyl-carrier protein] O-methyltransferase (EC 2.1.1.197). Genes: bioC (DWY20_12520, A0A412GCR3)
  malonyl-[ACP] + S-adenosyl-L-methionine = malonyl-[ACP] methyl ester + S-adenosyl-L-homocysteine [RHEA:17105]

Pathway: biotin biosynthesis (cofactor biosynthesis) in Phocaeicola coprocola.
